Organism: Clostridium novyi NT. Proteins placed by automatic annotation (unreviewed entries).

Member: tRNA-guanosine(34) preQ1 transglycosylase (EC 2.4.2.29). Genes: tgt (NT01CX_1835, A0PZV6)
  7-aminomethyl-7-carbaguanine + guanosine(34) in tRNA = 7-aminomethyl-7-carbaguanosine(34) in tRNA + guanine [RHEA:24104]
Member: S-adenosylmethionine:tRNA ribosyltransferase-isomerase (EC 2.4.99.17). Genes: queA (NT01CX_1834, A0PZV5)
  7-aminomethyl-7-carbaguanosine(34) in tRNA + S-adenosyl-L-methionine = epoxyqueuosine(34) in tRNA + adenine + L-methionine + 2 H(+) [RHEA:32155]

Pathway: tRNA-queuosine biosynthesis (trna modification) in Clostridium novyi NT.
